Organism: Equus caballus

Receptors in cell-cell communication lists:
HCRTR1: listed by ConnectomeDB2025; inferred from the human pair; PMID 10498827, 11162621, 11250867, 11266181, 12208495, 12606634, 12702704, 14691055, 9491897
HCRTR2: listed by ConnectomeDB2025; inferred from the human pair; PMID 12208495, 12702704, 18599270, 9491897
NPFFR2: listed by ConnectomeDB2025; inferred from the human pair; PMID 12609745

Ligand: HCRT